Pathway: C5-Branched dibasic acid metabolism - Ruminococcus bicirculans (ex Wegman et al. 2014)
KEGG pathway rus00660
Organism: Ruminococcus bicirculans (ex Wegman et al. 2014) (Prokaryotes > Bacteria > Clostridia > Ruminococcus)
Projected from a reference pathway through KEGG orthologs, so not all of it need apply to this organism.
Only part of this genome's gene assignments is listed here.
Class: Metabolism > Carbohydrate metabolism

Isoleucine biosynthesis, pyruvate => 2-oxobutanoate (module M00535, partly present):
Step 1: Pyruvate => (R)-2-Methylmalate. Reaction R07399.
Step 2: (R)-2-Methylmalate <=> 2-Methylmaleate. (R)-2-Methylmalate <=> 2-Methylmaleate + H2O (R03896, EC 4.2.1.35). Catalysed by 3-isopropylmalate/(R)-2-methylmalate dehydratase large subunit: leuC (RBI_I00558); 3-isopropylmalate/(R)-2-methylmalate dehydratase small subunit: leuD (RBI_I00560).
Step 3: 2-Methylmaleate <=> D-erythro-3-Methylmalate. 2-Methylmaleate + H2O <=> D-erythro-3-Methylmalate (R03898, EC 4.2.1.35). Catalysed by 3-isopropylmalate/(R)-2-methylmalate dehydratase large subunit: leuC; 3-isopropylmalate/(R)-2-methylmalate dehydratase small subunit: leuD.
Step 4: D-erythro-3-Methylmalate <=> 2-Oxobutanoate. 2-Oxobutanoate + CO2 + NADH + H+ <=> D-erythro-3-Methylmalate + NAD+ (R00994, EC 1.1.1.85). Catalysed by 3-isopropylmalate dehydrogenase: leuB (RBI_I00562).

Further reactions:
Pyruvate => (S)-2-Acetolactate. (S)-2-Acetolactate + CO2 <=> 2 Pyruvate (R00226, EC 2.2.1.6). Catalysed by acetolactate synthase I/II/III large subunit: ilvB (RBI_I00564), ilvI (RBI_II00495); acetolactate synthase I/III small subunit: ilvH (RBI_II00496).
